MapMan bin: Photosynthesis > photophosphorylation > photosystem II > assembly > regulatory protein (Psb27)
Species: Solanum lycopersicum
Database: MapMan bin assignment (PLAZA 5.0)
Identifier: 1.1.1.3.8
Parent bin: Photosynthesis > photophosphorylation > photosystem II > assembly

Genes assigned to this bin (1):
- Solyc07g054290.1
